Organism: Bifidobacterium longum sub infantis ATCC 15697, genome GCF_000020425.1 (Actinomycetota); 3 of 4 orthologous groups of one pathway present.

- ProB, Glutamate 5-kinase (COG0263; EC 2.7.2.11): BLON_RS11910 (WP_012578527.1, 377 aa)
  L-glutamate + ATP = L-glutamyl 5-phosphate + ADP
- ProA, Gamma-glutamyl phosphate reductase (COG0014; EC 1.2.1.41): BLON_RS09600 (WP_012578136.1, 421 aa)
  L-glutamate 5-semialdehyde + phosphate + NADP(+) = L-glutamyl 5-phosphate + NADPH + H(+)
- ProC, Pyrroline-5-carboxylate reductase (COG0345; EC 1.5.1.2): BLON_RS03800 (WP_012577140.1, 267 aa), BLON_RS08765 (WP_012577991.1, 273 aa)
  (1) L-proline + NAD(+) = (S)-1-pyrroline-5-carboxylate + NADH + 2 H(+). (2) L-proline + NADP(+) = (S)-1-pyrroline-5-carboxylate + NADPH + 2 H(+)
Not found in this genome: OCDMu (COG2423)

Pathway or system: Proline biosynthesis.
